MapMan bin: Cytoskeleton organisation > plastid movement > actin filament-bundling factor (THRUMIN)
Species: Lonicera japonica
Database: MapMan bin assignment (PLAZA 5.0)
Identifier: 20.5.3
Parent bin: Cytoskeleton organisation > plastid movement

Genes assigned to this bin (1):
- Lj8C206T9
